Organism: Beta vulgaris subsp. vulgaris
Source: MapMan bin assignment (MapMan store resource 534)

Genes assigned to this bin (1):
- bv4_095380_hxxa

MapMan bin: Plant reproduction > flowering > flowering modulation > FRI-C transcription effector complex > component FLX
Identifier: 28.1.3.4.5
Parent bin: Plant reproduction > flowering > flowering modulation > FRI-C transcription effector complex
